Fluorobenzoate degradation - Paraglaciecola sp. T6c
KEGG pathway pat00364
Organism: Paraglaciecola sp. T6c (Prokaryotes > Bacteria > other Gammaproteobacteria > Paraglaciecola)
Derived from the reference map by orthology, which does not show that the pathway is active here.
Class: Metabolism > Xenobiotics biodegradation and metabolism

Reactions
- 5-Fluoromuconolactone => 2-Maleylacetate. 5-Fluoromuconolactone + H2O <=> 2-Maleylacetate + Hydrofluoric acid (R08120, EC 3.1.1.45). Catalysed by carboxymethylenebutenolidase: Patl_1546.
- 4-Fluoromuconolactone => 2-Maleylacetate. 4-Fluoromuconolactone + H2O <=> 2-Maleylacetate + Hydrofluoric acid (R08121, EC 3.1.1.45). Catalysed by carboxymethylenebutenolidase: Patl_1546.

Other genes on the map
- Patl_0207: Twin-arginine translocation pathway signal
